Bostr.7867s1015 targets
Boechera stricta, PlantRegMap

Method: promoter motif matches that lie in conserved elements or pass the FunTFBS conservation filter

Targets with a functional binding site (FunTFBS) (5):
Bostr.26959s0294, Bostr.6251s0164, Bostr.29827s0227, Bostr.27991s0155, Bostr.9345s0016

Targets with a motif in a conserved element (51):
Bostr.26833s0425, Bostr.25463s0334, Bostr.20129s0021, Bostr.0568s0063, Bostr.2021s0109, Bostr.30057s0104, Bostr.29223s0011, Bostr.21132s0012, Bostr.0568s0187, Bostr.26675s0106, Bostr.3288s0185, Bostr.2902s0321, Bostr.6864s0261, Bostr.7365s0005, Bostr.25463s0398, Bostr.2902s0138, Bostr.10040s0049, Bostr.1460s0087, Bostr.23794s0282, Bostr.23794s0284, Bostr.2902s0320, Bostr.20903s0181, Bostr.25219s0186, Bostr.7867s1393, Bostr.12659s0264,
Bostr.7305s0043, Bostr.3288s0184, Bostr.22157s0179, Bostr.26675s0063, Bostr.24513s0117, Bostr.24399s0068, Bostr.10273s0330, Bostr.5325s0126, Bostr.26527s0267, Bostr.2570s0302, Bostr.25542s0070, Bostr.7867s0550, Bostr.7867s0367, Bostr.25993s0559, Bostr.25463s0349, Bostr.23794s0415, Bostr.13175s0062, Bostr.10273s0129, Bostr.7867s0253, Bostr.0124s0145, Bostr.12659s0207, Bostr.5022s0112, Bostr.24513s0211, Bostr.7867s1606, Bostr.27895s0122,
Bostr.30275s0068
